Organism: Trochodendron aralioides
Source: MapMan bin assignment (PLAZA 5.0)

TFIIa basal factor heterodimer (8):
TAR365G0505 TAR365G0932 TAR369G0400 TAR374G0947 TAR381G0322 TAR602G0006 TAR623G0488 TAR625G0060

Basal factor (2):
TAR633G0206, TAR636G3057

TFIIe basal factor heterodimer (3):
TAR629G0228 TAR629G2124 TAR371G0535

TFIIf basal factor heterodimer (7):
TAR623G1324, TAR629G2665, TAR376G0689, TAR068G0004, TAR369G1075, TAR629G2548, TAR624G0821

TFIIh basal factor complex (11):
TAR362G0175, TAR369G0666, TAR629G3163, TAR371G0684, TAR633G2288, TAR629G0907, TAR627G1185, TAR625G0504, TAR627G0710, TAR628G1424, TAR636G0201

TATA box-binding protein (TBP) regulation (8):
TAR371G0504, TAR633G1712, TAR636G2122, TAR622G1039, TAR702G0002, TAR636G0226, TAR623G0883, TAR362G0053

SNAP snRNA factor complex (5):
TAR626G1960, TAR633G0600, TAR622G0602, TAR383G0672, TAR636G0408

MapMan bin: RNA biosynthesis > RNA polymerase II-dependent transcription > transcription initiation
Identifier: 15.3.3
Parent bin: RNA biosynthesis > RNA polymerase II-dependent transcription
Child terms with annotated genes: RNA biosynthesis > RNA polymerase II-dependent transcription > transcription initiation > TFIIa basal transcription factor heterodimer (8); RNA biosynthesis > RNA polymerase II-dependent transcription > transcription initiation > basal transcription factor (TFIIb) (2); RNA biosynthesis > RNA polymerase II-dependent transcription > transcription initiation > TFIIe basal transcription factor heterodimer (3); RNA biosynthesis > RNA polymerase II-dependent transcription > transcription initiation > TFIIf basal transcription factor heterodimer (7); RNA biosynthesis > RNA polymerase II-dependent transcription > transcription initiation > TFIIh basal transcription factor complex (11); RNA biosynthesis > RNA polymerase II-dependent transcription > transcription initiation > TATA box-binding protein (TBP) regulation (8); RNA biosynthesis > RNA polymerase II-dependent transcription > transcription initiation > SNAP snRNA transcription factor complex (5)
